A KEGG organism pathway
Organism: Nissabacter sp. SGAir0207 (Prokaryotes > Bacteria > Enterobacteria > Nissabacter)
Projected from a reference pathway through KEGG orthologs, so not all of it need apply to this organism.

Genes
- C1N62_10830: 30S ribosomal protein S1 [K02945]
- rpsB (C1N62_03320): 30S ribosomal protein S2 [K02967]
- C1N62_01370: 30S ribosomal protein S3 [K02982]
- C1N62_01460: 30S ribosomal protein S4 [K02986]
- rpsE (C1N62_01425): 30S ribosomal protein S5 [K02988]
- C1N62_01870: 30S ribosomal protein S6 [K02990]
- C1N62_01240: 30S ribosomal protein S7 [K02992]
- C1N62_01410: 30S ribosomal protein S8 [K02994]
- C1N62_15265: 30S ribosomal protein S9 [K02996]
- C1N62_01335: 30S ribosomal protein S10 [K02946]
- C1N62_01455: 30S ribosomal protein S11 [K02948]
- C1N62_01235: 30S ribosomal protein S12 [K02950]
- C1N62_01450: 30S ribosomal protein S13 [K02952]
- C1N62_01405: 30S ribosomal protein S14 [K02954]
- C1N62_02095: 30S ribosomal protein S15 [K02956]
- C1N62_13700: 30S ribosomal protein S16 [K02959]
- C1N62_01385: 30S ribosomal protein S17 [K02961]
- rpsR (C1N62_01880): 30S ribosomal protein S18 [K02963]
- C1N62_01360: 30S ribosomal protein S19 [K02965]
- C1N62_14580: 30S ribosomal protein S20 [K02968]
- C1N62_02310: 30S ribosomal protein S21 [K02970]
- C1N62_16045: 50S ribosomal protein L1 [K02863]
- C1N62_01355: 50S ribosomal protein L2 [K02886]
- C1N62_01340: 50S ribosomal protein L3 [K02906]
- C1N62_01345: 50S ribosomal protein L4 [K02926]
- C1N62_01400: 50S ribosomal protein L5 [K02931]
- C1N62_01415: 50S ribosomal protein L6 [K02933]
- C1N62_16035: 50S ribosomal protein L7/L12 [K02935]
- C1N62_01885: 50S ribosomal protein L9 [K02939]
- C1N62_16040: 50S ribosomal protein L10 [K02864]
- rplK (C1N62_16050): 50S ribosomal protein L11 [K02867]
- C1N62_15270: 50S ribosomal protein L13 [K02871]
- C1N62_01390: 50S ribosomal protein L14 [K02874]
- C1N62_01435: 50S ribosomal protein L15 [K02876]
- C1N62_01375: 50S ribosomal protein L16 [K02878]
- rplQ (C1N62_01470): 50S ribosomal protein L17 [K02879]
- C1N62_01420: 50S ribosomal protein L18 [K02881]
- rplS (C1N62_13685): 50S ribosomal protein L19 [K02884]
- C1N62_09510: 50S ribosomal protein L20 [K02887]
- rplU (C1N62_02000): 50S ribosomal protein L21 [K02888]
- rplV (C1N62_01365): 50S ribosomal protein L22 [K02890]
- C1N62_01350: 50S ribosomal protein L23 [K02892]
- C1N62_01395: 50S ribosomal protein L24 [K02895]
- C1N62_05295: 50S ribosomal protein L25 [K02897]
- C1N62_02005: 50S ribosomal protein L27 [K02899]
- C1N62_17090: 50S ribosomal protein L28 [K02902]
- C1N62_01380: 50S ribosomal protein L29 [K02904]
- C1N62_01430: 50S ribosomal protein L30 [K02907]
- C1N62_12660: 50S ribosomal protein L31 [K02909]
- C1N62_16840: 50S ribosomal protein L31 [K02909]
- C1N62_10175: 50S ribosomal protein L32 [K02911]
- rpmG (C1N62_17085): 50S ribosomal protein L33 [K02913]
- C1N62_17580: 50S ribosomal protein L34 [K02914]
- C1N62_09515: 50S ribosomal protein L35 [K02916]
- C1N62_12665: 50S ribosomal protein L36 [K02919]
- C1N62_01445: 50S ribosomal protein L36 [K02919]

The pathway described above: Ribosome - Nissabacter sp. SGAir0207
KEGG pathway nig03010
Class: Genetic Information Processing > Translation
